FAD biosynthesis in Furfurilactobacillus siliginis

Class: Cofactor biosynthesis. Proteins placed by automatic annotation (unreviewed entries).

Sub-pathway: FAD from FMN
Step 1 of 1: FAD synthase (EC 2.7.7.2); riboflavin kinase (EC 2.7.1.26). Genes: IV55_GL002005 (A0A0R2L0Y2)
  FMN + ATP + H(+) = FAD + diphosphate [RHEA:17237]
  riboflavin + ATP = FMN + ADP + H(+) [RHEA:14357]
